Organism: Oryza barthii. Proteins placed by automatic annotation (unreviewed entries).

Other members. Genes: OBART03G38990 (A0A0D3FQP6)

Pathway: flavonoid biosynthesis (secondary metabolite biosynthesis) in Oryza barthii.
